Organism: Candidatus Liberibacter africanus PTSAPSY. Proteins placed by automatic annotation (unreviewed entries).

Member: D-alanine--D-alanine ligase (EC 6.3.2.4). Genes: ddl (G293_04450, A0A0G3I5H8)
  2 D-alanine + ATP = D-alanyl-D-alanine + ADP + phosphate + H(+) [RHEA:11224]
Member: UDP-N-acetylmuramate dehydrogenase (EC 1.3.1.98). Genes: murB (G293_05115, A0A0G3I420)
  UDP-N-acetyl-alpha-D-muramate + NADP(+) = UDP-N-acetyl-3-O-(1-carboxyvinyl)-alpha-D-glucosamine + NADPH + H(+) [RHEA:12248]
Member: glutamate racemase (EC 5.1.1.3). Genes: murI (G293_00340, A0A0G3I5H9)
  L-glutamate = D-glutamate [RHEA:12813]
Member: UDP-N-acetylmuramoyl-L-alanine--D-glutamate ligase (EC 6.3.2.9). Genes: murD (G293_05135, A0A0G3I7V2)
  UDP-N-acetyl-alpha-D-muramoyl-L-alanine + D-glutamate + ATP = UDP-N-acetyl-alpha-D-muramoyl-L-alanyl-D-glutamate + ADP + phosphate + H(+) [RHEA:16429]
Member: UDP-N-acetylglucosamine 1-carboxyvinyltransferase (EC 2.5.1.7). Genes: murA (G293_04225, A0A0G3I3P0)
  phosphoenolpyruvate + UDP-N-acetyl-alpha-D-glucosamine = UDP-N-acetyl-3-O-(1-carboxyvinyl)-alpha-D-glucosamine + phosphate [RHEA:18681]
Member: UDP-N-acetylmuramate--L-alanine ligase (EC 6.3.2.8). Genes: murC (G293_05120, A0A0G3I5U1)
  UDP-N-acetyl-alpha-D-muramate + L-alanine + ATP = UDP-N-acetyl-alpha-D-muramoyl-L-alanine + ADP + phosphate + H(+) [RHEA:23372]
Member: UDP-N-acetylmuramoyl-L-alanyl-D-glutamate--2,6-diaminopimelate ligase (EC 6.3.2.13). Genes: murE (G293_05160, A0A0G3I7V5)
  UDP-N-acetyl-alpha-D-muramoyl-L-alanyl-D-glutamate + meso-2,6-diaminopimelate + ATP = UDP-N-acetyl-alpha-D-muramoyl-L-alanyl-gamma-D-glutamyl-meso-2,6-diaminopimelate + ADP + phosphate + H(+) [RHEA:23676]
Member: peptidoglycan glycosyltransferase (EC 2.4.99.28). Genes: G293_02065 (A0A0G3I492)
  [GlcNAc-(1->4)-Mur2Ac(oyl-L-Ala-gamma-D-Glu-L-Lys-D-Ala-D-Ala)](n)-di-trans,octa-cis-undecaprenyl diphosphate + beta-D-GlcNAc-(1->4)-Mur2Ac(oyl-L-Ala-gamma-D-Glu-L-Lys-D-Ala-D-Ala)-di-trans,octa-cis-undecaprenyl diphosphate = [GlcNAc-(1->4)-Mur2Ac(oyl-L-Ala-gamma-D-Glu-L-Lys-D-Ala-D-Ala)](n+1)-di-trans,octa-cis-undecaprenyl diphosphate + di-trans,octa-cis-undecaprenyl diphosphate + H(+) [RHEA:23708]
Member: UDP-N-acetylmuramoyl-tripeptide--D-alanyl-D-alanine ligase (EC 6.3.2.10). Genes: murF (G293_05150, A0A0G3I419), murF (G293_05155, A0A0G3IA01)
  D-alanyl-D-alanine + UDP-N-acetyl-alpha-D-muramoyl-L-alanyl-gamma-D-glutamyl-meso-2,6-diaminopimelate + ATP = UDP-N-acetyl-alpha-D-muramoyl-L-alanyl-gamma-D-glutamyl-meso-2,6-diaminopimeloyl-D-alanyl-D-alanine + ADP + phosphate + H(+) [RHEA:28374]
Member: phospho-N-acetylmuramoyl-pentapeptide-transferase (EC 2.7.8.13). Genes: mraY (G293_05140, A0A0G3I423)
  UDP-N-acetyl-alpha-D-muramoyl-L-alanyl-gamma-D-glutamyl-meso-2,6-diaminopimeloyl-D-alanyl-D-alanine + di-trans,octa-cis-undecaprenyl phosphate = di-trans,octa-cis-undecaprenyl diphospho-N-acetyl-alpha-D-muramoyl-L-alanyl-D-glutamyl-meso-2,6-diaminopimeloyl-D-alanyl-D-alanine + UMP [RHEA:28386]
Member: undecaprenyldiphospho-muramoylpentapeptide beta-N-acetylglucosaminyltransferase (EC 2.4.1.227). Genes: murG (G293_05125, A0A0G3I415)
  di-trans,octa-cis-undecaprenyl diphospho-N-acetyl-alpha-D-muramoyl-L-alanyl-D-glutamyl-meso-2,6-diaminopimeloyl-D-alanyl-D-alanine + UDP-N-acetyl-alpha-D-glucosamine = di-trans,octa-cis-undecaprenyl diphospho-[N-acetyl-alpha-D-glucosaminyl-(1->4)]-N-acetyl-alpha-D-muramoyl-L-alanyl-D-glutamyl-meso-2,6-diaminopimeloyl-D-alanyl-D-alanine + UDP + H(+) [RHEA:31227]
Other members. Genes: murJ (G293_02510, A0A0G3I2L8), G293_01415 (A0A0G3I3Y2), G293_03450 (A0A0G3I706)

Pathway: peptidoglycan biosynthesis (cell wall biogenesis) in Candidatus Liberibacter africanus PTSAPSY.
